Glyma.15G034500 targets
Glycine max, PlantRegMap

Method: promoter scan with the factor's binding motif, no further support

Genes with the motif in their promoter (702):
Glyma.19G184300 Glyma.10G092000 Glyma.03G056500 Glyma.17G055100 Glyma.04G012300 Glyma.03G034500 Glyma.13G344600 Glyma.09G121200 Glyma.16G132600 Glyma.07G197200 Glyma.10G001400 Glyma.05G207600 Glyma.02G096800 Glyma.15G190100 Glyma.16G198200 Glyma.11G118000 Glyma.06G226200 Glyma.14G052500 Glyma.06G324000 Glyma.03G092700 Glyma.19G016700 Glyma.16G100100 Glyma.07G248900 Glyma.06G224000 Glyma.01G147000
Glyma.09G176600 Glyma.15G046400 Glyma.08G204400 Glyma.06G258400 Glyma.15G122900 Glyma.03G191500 Glyma.05G159900 Glyma.20G130700 Glyma.04G109900 Glyma.18G032400 Glyma.12G237100 Glyma.08G109200 Glyma.01G089300 Glyma.01G097700 Glyma.08G013500 Glyma.08G029800 Glyma.18G235100 Glyma.08G090400 Glyma.10G068500 Glyma.12G142300 Glyma.02G297100 Glyma.01G148400 Glyma.03G148100 Glyma.20G054000 Glyma.05G239700
Glyma.09G015100 Glyma.17G234200 Glyma.05G226000 Glyma.02G261500 Glyma.02G309600 Glyma.14G053300 Glyma.16G033900 Glyma.01G244500 Glyma.12G222400 Glyma.03G188000 Glyma.12G105600 Glyma.10G013300 Glyma.11G006900 Glyma.08G024300 Glyma.02G228800 Glyma.04G058900 Glyma.16G197300 Glyma.03G102100 Glyma.06G299700 Glyma.04G083600 Glyma.04G067500 Glyma.04G020200 Glyma.16G201300 Glyma.18G150500 Glyma.18G174500
Glyma.03G146500 Glyma.18G290600 Glyma.17G095200 Glyma.08G138800 Glyma.03G146200 Glyma.04G177200 Glyma.13G231200 Glyma.13G150400 Glyma.U029200 Glyma.10G017800 Glyma.13G204200 Glyma.15G120800 Glyma.20G165900 Glyma.05G003700 Glyma.18G012100 Glyma.13G092500 Glyma.16G048800 Glyma.17G078100 Glyma.13G095400 Glyma.13G117000 Glyma.12G106000 Glyma.20G195100 Glyma.14G195900 Glyma.19G100400 Glyma.04G016100
Glyma.16G199700 Glyma.05G186100 Glyma.20G007400 Glyma.17G210500 Glyma.08G269700 Glyma.04G045000 Glyma.19G015300 Glyma.14G126500 Glyma.10G196500 Glyma.07G196300 Glyma.13G224100 Glyma.10G074100 Glyma.05G072800 Glyma.13G028800 Glyma.09G038400 Glyma.08G318400 Glyma.15G206200 Glyma.18G171900 Glyma.19G139100 Glyma.18G154700 Glyma.14G173500 Glyma.13G153600 Glyma.10G072200 Glyma.17G099900 Glyma.03G221200
Glyma.10G173800 Glyma.13G015700 Glyma.03G064200 Glyma.05G227700 Glyma.01G230800 Glyma.20G098400 Glyma.10G137200 Glyma.16G166300 Glyma.06G061800 Glyma.07G160500 Glyma.10G138800 Glyma.02G188400 Glyma.19G068100 Glyma.19G120800 Glyma.20G241500 Glyma.10G078900 Glyma.03G037700 Glyma.07G104500 Glyma.16G166600 Glyma.06G160500 Glyma.17G184500 Glyma.14G192500 Glyma.20G087300 Glyma.14G123400 Glyma.02G019200
Glyma.15G037600 Glyma.04G035200 Glyma.08G133700 Glyma.11G176700 Glyma.07G232900 Glyma.16G192100 Glyma.20G102600 Glyma.11G232400 Glyma.04G172000 Glyma.07G259600 Glyma.01G013800 Glyma.18G128700 Glyma.18G201300 Glyma.13G216900 Glyma.14G042800 Glyma.17G012500 Glyma.10G036200 Glyma.02G191000 Glyma.01G094500 Glyma.11G169200 Glyma.10G081300 Glyma.02G187200 Glyma.13G322500 Glyma.08G289900 Glyma.13G080600
Glyma.02G047000 Glyma.16G128100 Glyma.04G005600 Glyma.01G142400 Glyma.03G112000 Glyma.06G152700 Glyma.09G036500 Glyma.19G183600 Glyma.09G078700 Glyma.11G177500 Glyma.12G114800 Glyma.11G132500 Glyma.08G174800 Glyma.09G224700 Glyma.08G195500 Glyma.09G257300 Glyma.18G051400 Glyma.06G075800 Glyma.10G176400 Glyma.05G021600 Glyma.07G006900 Glyma.13G187400 Glyma.09G086400 Glyma.12G035800 Glyma.09G190200
Glyma.03G046600 Glyma.03G247200 Glyma.13G324600 Glyma.18G281700 Glyma.07G001200 Glyma.04G034200 Glyma.08G209100 Glyma.19G172200 Glyma.19G086800 Glyma.20G241700 Glyma.09G150300 Glyma.04G020900 Glyma.13G325300 Glyma.11G110200 Glyma.17G089200 Glyma.06G017800 Glyma.19G088400 Glyma.13G173300 Glyma.05G157600 Glyma.09G004900 Glyma.08G148200 Glyma.18G138800 Glyma.01G128400 Glyma.09G246700 Glyma.07G125900
Glyma.15G020800 Glyma.19G002000 Glyma.13G223000 Glyma.13G169200 Glyma.02G125500 Glyma.13G111600 Glyma.11G078700 Glyma.01G175100 Glyma.19G102800 Glyma.14G003300 Glyma.20G238000 Glyma.05G191600 Glyma.11G107100 Glyma.11G209600 Glyma.04G110000 Glyma.18G097400 Glyma.17G200500 Glyma.13G055500 Glyma.17G139800 Glyma.10G128000 Glyma.09G119300 Glyma.14G042000 Glyma.20G236100 Glyma.16G087000 Glyma.05G086300
Glyma.U003900 Glyma.08G039200 Glyma.10G017900 Glyma.05G008300 Glyma.15G126800 Glyma.06G246500 Glyma.05G082800 Glyma.12G108700 Glyma.01G203100 Glyma.10G040400 Glyma.09G079300 Glyma.18G273100 Glyma.20G206800 Glyma.18G265900 Glyma.12G070200 Glyma.20G128600 Glyma.15G106000 Glyma.03G078100 Glyma.07G086700 Glyma.20G139200 Glyma.20G115700 Glyma.04G137000 Glyma.09G028700 Glyma.17G195600 Glyma.01G087200
Glyma.13G221000 Glyma.19G104600 Glyma.19G215900 Glyma.18G143600 Glyma.10G243800 Glyma.12G134500 Glyma.08G366100 Glyma.13G101200 Glyma.01G102600 Glyma.17G142800 Glyma.11G185500 Glyma.12G127200 Glyma.08G011300 Glyma.18G002300 Glyma.04G102000 Glyma.01G103900 Glyma.20G241600 Glyma.15G024800 Glyma.02G043900 Glyma.10G008800 Glyma.04G044400 Glyma.20G062700 Glyma.06G280900 Glyma.02G096900 Glyma.04G193500
Glyma.13G173600 Glyma.07G148700 Glyma.07G151400 Glyma.13G137600 Glyma.16G083900 Glyma.18G150900 Glyma.06G308800 Glyma.11G148700 Glyma.07G073600 Glyma.18G014800 Glyma.10G220000 Glyma.06G023500 Glyma.16G061200 Glyma.U029700 Glyma.06G057600 Glyma.17G165700 Glyma.06G131600 Glyma.17G175100 Glyma.08G356600 Glyma.10G194800 Glyma.20G076600 Glyma.20G179500 Glyma.09G283200 Glyma.10G256500 Glyma.09G182000
Glyma.03G254200 Glyma.05G063200 Glyma.06G226300 Glyma.17G148100 Glyma.08G110700 Glyma.03G129300 Glyma.03G189500 Glyma.08G039300 Glyma.04G190700 Glyma.06G114000 Glyma.12G022100 Glyma.05G004000 Glyma.13G185700 Glyma.12G187800 Glyma.11G076500 Glyma.18G125800 Glyma.18G109900 Glyma.15G143200 Glyma.15G188900 Glyma.20G076000 Glyma.18G055800 Glyma.09G024600 Glyma.13G013000 Glyma.18G279300 Glyma.02G041300
Glyma.03G147900 Glyma.18G138600 Glyma.09G228500 Glyma.12G158800 Glyma.07G145200 Glyma.17G244400 Glyma.20G084400 Glyma.17G171300 Glyma.15G243300 Glyma.10G025100 Glyma.06G166600 Glyma.13G138200 Glyma.02G116900 Glyma.20G105900 Glyma.13G012800 Glyma.02G178100 Glyma.18G092400 Glyma.06G022700 Glyma.15G071200 Glyma.18G165100 Glyma.12G217600 Glyma.05G027700 Glyma.19G244500 Glyma.13G082100 Glyma.17G206300
Glyma.08G367500 Glyma.13G279900 Glyma.09G179600 Glyma.11G238300 Glyma.03G185800 Glyma.19G188000 Glyma.19G002400 Glyma.07G095900 Glyma.06G174800 Glyma.08G064700 Glyma.09G038200 Glyma.15G022900 Glyma.08G110400 Glyma.05G099500 Glyma.14G048800 Glyma.20G196900 Glyma.03G087600 Glyma.09G075200 Glyma.03G084300 Glyma.01G135800 Glyma.08G296300 Glyma.02G157200 Glyma.02G045800 Glyma.03G012300 Glyma.02G133900
Glyma.18G149100 Glyma.07G153400 Glyma.03G154800 Glyma.04G167600 Glyma.12G040500 Glyma.05G058100 Glyma.18G260800 Glyma.12G108800 Glyma.05G072700 Glyma.06G279400 Glyma.04G159800 Glyma.08G277500 Glyma.13G080700 Glyma.08G144400 Glyma.05G181500 Glyma.09G133300 Glyma.16G126900 Glyma.02G089000 Glyma.U002700 Glyma.08G022200 Glyma.11G061300 Glyma.12G085400 Glyma.16G106000 Glyma.18G235000 Glyma.19G026500
Glyma.12G202500 Glyma.12G189800 Glyma.12G056900 Glyma.11G105100 Glyma.17G064300 Glyma.18G018900 Glyma.16G198700 Glyma.18G043300 Glyma.02G151700 Glyma.18G221600 Glyma.19G045200 Glyma.08G130600 Glyma.02G097000 Glyma.02G283200 Glyma.20G150800 Glyma.19G068200 Glyma.20G038600 Glyma.06G218400 Glyma.17G189500 Glyma.17G039100 Glyma.08G214500 Glyma.18G032600 Glyma.13G095900 Glyma.06G217900 Glyma.09G080800
Glyma.09G086300 Glyma.10G237200 Glyma.13G369400 Glyma.06G188500 Glyma.17G116600 Glyma.14G111700 Glyma.20G193100 Glyma.06G154200 Glyma.07G102200 Glyma.15G143300 Glyma.01G106000 Glyma.13G061800 Glyma.04G196900 Glyma.01G088400 Glyma.03G246900 Glyma.09G119800 Glyma.08G110500 Glyma.19G076500 Glyma.06G158900 Glyma.11G043600 Glyma.05G101600 Glyma.03G055600 Glyma.07G208300 Glyma.02G055200 Glyma.08G361600
Glyma.06G093000 Glyma.05G137700 Glyma.09G057700 Glyma.04G205200 Glyma.02G125700 Glyma.12G077500 Glyma.16G057800 Glyma.09G239300 Glyma.04G071700 Glyma.16G004400 Glyma.11G080700 Glyma.09G236500 Glyma.09G039800 Glyma.04G250700 Glyma.07G184100 Glyma.08G056700 Glyma.13G219700 Glyma.08G254500 Glyma.05G205100 Glyma.20G246500 Glyma.02G243700 Glyma.12G123600 Glyma.11G236800 Glyma.16G160400 Glyma.01G117400
Glyma.01G109100 Glyma.20G146400 Glyma.13G015000 Glyma.08G275900 Glyma.05G057200 Glyma.07G041000 Glyma.U037200 Glyma.03G052800 Glyma.08G073600 Glyma.17G188000 Glyma.14G180200 Glyma.16G014100 Glyma.09G174700 Glyma.06G136900 Glyma.18G192000 Glyma.17G067300 Glyma.10G015800 Glyma.01G080200 Glyma.12G104700 Glyma.08G138400 Glyma.09G104900 Glyma.16G203200 Glyma.12G153300 Glyma.14G062800 Glyma.13G023700
Glyma.18G144400 Glyma.16G085900 Glyma.11G012700 Glyma.15G034800 Glyma.08G169100 Glyma.01G233700 Glyma.13G229900 Glyma.07G127000 Glyma.03G075200 Glyma.16G123800 Glyma.12G152500 Glyma.10G043700 Glyma.05G157500 Glyma.17G255000 Glyma.10G007600 Glyma.05G225600 Glyma.02G307800 Glyma.12G154800 Glyma.03G034800 Glyma.06G020100 Glyma.15G264200 Glyma.13G057100 Glyma.18G220600 Glyma.04G238400 Glyma.16G135800
Glyma.03G103500 Glyma.10G292200 Glyma.01G011500 Glyma.05G030600 Glyma.01G111200 Glyma.01G105800 Glyma.19G161700 Glyma.10G288000 Glyma.11G122700 Glyma.03G146400 Glyma.06G216100 Glyma.10G065000 Glyma.11G067300 Glyma.13G102000 Glyma.08G281500 Glyma.18G285800 Glyma.11G091600 Glyma.05G214800 Glyma.02G113400 Glyma.18G295600 Glyma.05G013500 Glyma.16G018200 Glyma.18G028300 Glyma.04G097700 Glyma.02G048500
Glyma.08G328100 Glyma.20G210300 Glyma.14G214400 Glyma.03G242400 Glyma.20G057000 Glyma.03G114800 Glyma.09G230800 Glyma.U043500 Glyma.05G066300 Glyma.14G109700 Glyma.03G037400 Glyma.13G015500 Glyma.04G193300 Glyma.13G336700 Glyma.15G196600 Glyma.19G121600 Glyma.17G100900 Glyma.18G069100 Glyma.17G222700 Glyma.18G215800 Glyma.13G012500 Glyma.01G104700 Glyma.02G017500 Glyma.12G091600 Glyma.02G223700
Glyma.14G088700 Glyma.05G233000 Glyma.07G087400 Glyma.09G134500 Glyma.16G032800 Glyma.09G209500 Glyma.15G145000 Glyma.11G199400 Glyma.03G146700 Glyma.18G098300 Glyma.06G290600 Glyma.02G051700 Glyma.20G198800 Glyma.13G155400 Glyma.05G016000 Glyma.16G031700 Glyma.02G047400 Glyma.18G076900 Glyma.19G251500 Glyma.07G081900 Glyma.02G070000 Glyma.15G221700 Glyma.18G145100 Glyma.16G049300 Glyma.02G209300
Glyma.13G337200 Glyma.18G137800 Glyma.20G037300 Glyma.01G092800 Glyma.15G193000 Glyma.10G185500 Glyma.07G157200 Glyma.10G023400 Glyma.09G130800 Glyma.18G157300 Glyma.03G111400 Glyma.09G077300 Glyma.10G109200 Glyma.14G005700 Glyma.10G140200 Glyma.06G044100 Glyma.20G249100 Glyma.01G239600 Glyma.03G087900 Glyma.14G217500 Glyma.08G312800 Glyma.02G138900 Glyma.16G128700 Glyma.09G186700 Glyma.07G027400
Glyma.15G264300 Glyma.12G122200 Glyma.08G331900 Glyma.13G044000 Glyma.07G185500 Glyma.14G163300 Glyma.17G119500 Glyma.18G215500 Glyma.20G052900 Glyma.05G194400 Glyma.18G290100 Glyma.09G149900 Glyma.06G294000 Glyma.03G111000 Glyma.13G331000 Glyma.18G065800 Glyma.15G043600 Glyma.20G024900 Glyma.09G189500 Glyma.15G152900 Glyma.03G169600 Glyma.06G035100 Glyma.18G189400 Glyma.12G049500 Glyma.13G009600
Glyma.08G241200 Glyma.08G251900 Glyma.08G005000 Glyma.05G231900 Glyma.02G221000 Glyma.20G111000 Glyma.15G080400 Glyma.13G259300 Glyma.02G167900 Glyma.12G020600 Glyma.15G164200 Glyma.01G091400 Glyma.06G179300 Glyma.15G204900 Glyma.11G078800 Glyma.01G106900 Glyma.12G142400 Glyma.19G154500 Glyma.02G130400 Glyma.U045200 Glyma.10G262400 Glyma.10G035300 Glyma.12G054000 Glyma.16G123700 Glyma.13G255800
Glyma.U044800 Glyma.17G249400
